Organism: Telluria aromaticivorans. Proteins placed by automatic annotation (unreviewed entries).

Sub-pathway: 2-hydroxy-3-oxobutyl phosphate from D-ribulose 5-phosphate
Step 1 of 1: 3,4-dihydroxy-2-butanone-4-phosphate synthase (EC 4.1.99.12). Genes: ribB (HGB41_11745, A0A7Y2P0L5)
  D-ribulose 5-phosphate = (2S)-2-hydroxy-3-oxobutyl phosphate + formate + H(+) [RHEA:18457]

Sub-pathway: 5-amino-6-(D-ribitylamino)uracil from GTP
Step 1 of 4: GTP cyclohydrolase II (EC 3.5.4.25). Genes: ribA (HGB41_03965, A0A7Y2NZU5)
  GTP + 4 H2O = 2,5-diamino-6-hydroxy-4-(5-phosphoribosylamino)-pyrimidine + formate + 2 phosphate + 3 H(+) [RHEA:23704]
Step 2 of 4: diaminohydroxyphosphoribosylaminopyrimidine deaminase (EC 3.5.4.26); 5-amino-6-(5-phosphoribosylamino)uracil reductase (EC 1.1.1.193). Genes: ribD (HGB41_11765, A0A7Y2JZ40)
  2,5-diamino-6-hydroxy-4-(5-phosphoribosylamino)-pyrimidine + H2O + H(+) = 5-amino-6-(5-phospho-D-ribosylamino)uracil + NH4(+) [RHEA:21868]
  5-amino-6-(5-phospho-D-ribitylamino)uracil + NADP(+) = 5-amino-6-(5-phospho-D-ribosylamino)uracil + NADPH + H(+) [RHEA:17845]

Sub-pathway: riboflavin from 2-hydroxy-3-oxobutyl phosphate and 5-amino-6-(D-ribitylamino)uracil
Step 1 of 2: 6,7-dimethyl-8-ribityllumazine synthase (EC 2.5.1.78). Genes: ribH (HGB41_11740, A0A7Y2K057)
  (2S)-2-hydroxy-3-oxobutyl phosphate + 5-amino-6-(D-ribitylamino)uracil = 6,7-dimethyl-8-(1-D-ribityl)lumazine + phosphate + 2 H2O + H(+) [RHEA:26152]

Pathway: riboflavin biosynthesis (cofactor biosynthesis) in Telluria aromaticivorans.
